Organism: Extibacter muris. Proteins placed by automatic annotation (unreviewed entries).

Member: tRNA-guanosine(34) preQ1 transglycosylase (EC 2.4.2.29). Genes: tgt (E1963_02395, A0A4R4FHD1)
  7-aminomethyl-7-carbaguanine + guanosine(34) in tRNA = 7-aminomethyl-7-carbaguanosine(34) in tRNA + guanine [RHEA:24104]
Member: S-adenosylmethionine:tRNA ribosyltransferase-isomerase (EC 2.4.99.17). Genes: queA (E1963_11930, A0A4R4FCS3)
  7-aminomethyl-7-carbaguanosine(34) in tRNA + S-adenosyl-L-methionine = epoxyqueuosine(34) in tRNA + adenine + L-methionine + 2 H(+) [RHEA:32155]
Member: epoxyqueuosine reductase (EC 1.17.99.6). Genes: queH (E1963_06570, A0A4R4FFG8)
  epoxyqueuosine(34) in tRNA + AH2 = queuosine(34) in tRNA + A + H2O [RHEA:32159]

Pathway: tRNA-queuosine biosynthesis (trna modification) in Extibacter muris.
